A KEGG organism pathway
Organism: Ethanoligenens harbinense (Prokaryotes > Bacteria > Clostridia > Ethanoligenens)
Projected from a reference pathway through KEGG orthologs, so not all of it need apply to this organism.

Reactions:
  L-Glutamate => L-Glutamyl-tRNA(Glu). tRNA(Glu) + L-Glutamate + ATP <=> L-Glutamyl-tRNA(Glu) + Diphosphate + AMP (R05578, EC 6.1.1.17). Catalysed by glutamyl-tRNA synthetase: Ethha_0243.

Other genes on the map:
  Ethha_R0008: tRNA-Ala [K14218]
  Ethha_R0042: tRNA-Ala [K14218]
  Ethha_R0043: tRNA-Ala [K14218]
  Ethha_R0044: tRNA-Ala [K14218]
  Ethha_R0055: tRNA-Ala [K14218]
  Ethha_R0074: tRNA-Ala [K14218]
  Ethha_R0003: tRNA-Arg [K14219]
  Ethha_R0018: tRNA-Arg [K14219]
  Ethha_R0037: tRNA-Arg [K14219]
  Ethha_R0038: tRNA-Arg [K14219]
  Ethha_R0041: tRNA-Arg [K14219]
  Ethha_R0049: tRNA-Asn [K14220]
  Ethha_R0068: tRNA-Asn [K14220]
  Ethha_R0023: tRNA-Asp [K14221]
  Ethha_R0064: tRNA-Asp [K14221]
  Ethha_R0045: tRNA-Cys [K14222]
  Ethha_R0061: tRNA-Cys [K14222]
  Ethha_R0016: tRNA-Gln [K14223]
  Ethha_R0033: tRNA-Gln [K14223]
  Ethha_R0005: tRNA-Glu [K14224]
  Ethha_R0012: tRNA-Glu [K14224]
  Ethha_R0051: tRNA-Glu [K14224]
  Ethha_R0070: tRNA-Glu [K14224]
  Ethha_R0002: tRNA-Gly [K14225]
  Ethha_R0019: tRNA-Gly [K14225]
  Ethha_R0059: tRNA-Gly [K14225]
  Ethha_R0062: tRNA-Gly [K14225]
  Ethha_R0017: tRNA-His [K14226]
  Ethha_R0009: tRNA-Ile [K14227]
  Ethha_R0054: tRNA-Ile [K14227]
  Ethha_R0073: tRNA-Ile [K14227]
  Ethha_R0020: tRNA-Leu [K14228]
  Ethha_R0027: tRNA-Leu [K14228]
  Ethha_R0028: tRNA-Leu [K14228]
  Ethha_R0029: tRNA-Leu [K14228]
  Ethha_R0040: tRNA-Leu [K14228]
  Ethha_R0011: tRNA-Lys [K14229]
  Ethha_R0015: tRNA-Lys [K14229]
  Ethha_R0052: tRNA-Lys [K14229]
  Ethha_R0071: tRNA-Lys [K14229]
  Ethha_R0006: tRNA-Met [K14230]
  Ethha_R0014: tRNA-Met [K14230]
  Ethha_R0048: tRNA-Met [K14230]
  Ethha_R0046: tRNA-Phe [K14231]
  Ethha_R0063: tRNA-Phe [K14231]
  Ethha_R0032: tRNA-Pro [K14232]
  Ethha_R0035: tRNA-Pro [K14232]
  Ethha_R0065: tRNA-Pro [K14232]
  Ethha_R0021: tRNA-Ser [K14233]
  Ethha_R0025: tRNA-Ser [K14233]
  Ethha_R0026: tRNA-Ser [K14233]
  Ethha_R0034: tRNA-Ser [K14233]
  Ethha_R0022: tRNA-Thr [K14234]
  Ethha_R0060: tRNA-Thr [K14234]
  Ethha_R0066: tRNA-Thr [K14234]
  Ethha_R0024: tRNA-Trp [K14235]
  Ethha_R0067: tRNA-Tyr [K14236]
  Ethha_R0004: tRNA-Val [K14237]
  Ethha_R0047: tRNA-Val [K14237]
  Ethha_R0058: tRNA-Val [K14237]
  Ethha_1042: glutamyl-tRNA(Gln) amidotransferase,
  Ethha_1100: glutamyl-tRNA(Gln) amidotransferase,
  Ethha_1043: glutamyl-tRNA(Gln) amidotransferase,
  Ethha_1099: glutamyl-tRNA(Gln) amidotransferase,
  Ethha_1041: glutamyl-tRNA(Gln) amidotransferase,

Name of this pathway: Aminoacyl-tRNA biosynthesis - Ethanoligenens harbinense
KEGG pathway eha00970
Class: Genetic Information Processing > Translation
